Organism: Sinorhizobium glycinis. Proteins placed by automatic annotation (unreviewed entries).

Member: L-rhamnose mutarotase (EC 5.1.3.32). Genes: rhaM (AU381_04185, A0A178Y167)
  alpha-L-rhamnose = beta-L-rhamnose [RHEA:25584]

Pathway: L-rhamnose metabolism (carbohydrate metabolism) in Sinorhizobium glycinis.
